# Cell division > asymmetric cell division > regulatory protein phosphatase (BSL)

Organism: Manihot esculenta
Source: MapMan bin assignment (MapMan store resource 540)

Genes assigned to this bin (3):
- LOC110613048 (serine/threonine-protein phosphatase BSL3)
- LOC110615608 (serine/threonine-protein phosphatase BSL1)
- LOC110625727 (serine/threonine-protein phosphatase BSL3)

Identifier: 13.8.4
Parent bin: Cell division > asymmetric cell division
